Pathway: Biosynthesis of various plant secondary metabolites - Phenylobacterium parvum
KEGG pathway phb00999
Organism: Phenylobacterium parvum (Prokaryotes > Bacteria > Alphaproteobacteria > Phenylobacterium)
The steps and any description are KEGG's general ones. This genome's genes are matched to them by orthology.
Only part of this genome's gene assignments is listed here.
Class: Metabolism > Biosynthesis of other secondary metabolites

Reactions
  3-Dehydroshikimate => 3,5-Dehydroshikimate. 3-Dehydroshikimate + NADP+ <=> 3,5-Dehydroshikimate + NADPH + H+ (R12885, EC 1.1.1.25). Catalysed by shikimate dehydrogenase: aroE (HYN04_12905).
